A KEGG organism pathway
Organism: Chryseomicrobium aureum WGS1526
Genes are placed on KEGG's reference pathway by orthology. The organism may not use every step.
Only part of this genome's gene assignments is listed here.

## Reactions
- 5'-Phosphoribosyl-N-formylglycinamide => 2-(Formamido)-N1-(5'-phosphoribosyl)acetamidine. ATP + 5'-Phosphoribosyl-N-formylglycinamide + L-Glutamine + H2O <=> ADP + Orthophosphate + 2-(Formamido)-N1-(5'-phosphoribosyl)acetamidine + L-Glutamate (R04463, EC 6.3.5.3). Catalysed by phosphoribosylformylglycinamidine synthase subunit PurL: purL (ACF3OH_03815).
- 2-(Formamido)-N1-(5'-phosphoribosyl)acetamidine => Aminoimidazole ribotide. ATP + 2-(Formamido)-N1-(5'-phosphoribosyl)acetamidine <=> ADP + Orthophosphate + Aminoimidazole ribotide (R04208, EC 6.3.3.1). Catalysed by phosphoribosylformylglycinamidine cyclo-ligase: purM (ACF3OH_03825).
- Xanthosine 5'-phosphate => GMP. ATP + Xanthosine 5'-phosphate + Ammonia <=> AMP + Diphosphate + GMP (R01230, EC 6.3.5.2). Catalysed by GMP synthase (glutamine-hydrolysing): guaA (ACF3OH_03730).
- Xanthosine 5'-phosphate => GMP. ATP + Xanthosine 5'-phosphate + L-Glutamine + H2O <=> AMP + Diphosphate + GMP + L-Glutamate (R01231, EC 6.3.5.2). Catalysed by GMP synthase (glutamine-hydrolysing): guaA.
- Hypoxanthine => IMP. IMP + Diphosphate <=> Hypoxanthine + 5-Phospho-alpha-D-ribose 1-diphosphate (R01132, EC 2.4.2.8). Catalysed by hypoxanthine phosphoribosyltransferase: hpt (ACF3OH_13525).
- Xanthine => Xanthosine 5'-phosphate. Xanthosine 5'-phosphate + Diphosphate <=> Xanthine + 5-Phospho-alpha-D-ribose 1-diphosphate (R02142, EC 2.4.2.8). Catalysed by hypoxanthine phosphoribosyltransferase: hpt.
- GMP => IMP. IMP + Ammonia + NADP+ <=> GMP + NADPH + H+ (R01134, EC 1.7.1.7). Catalysed by GMP reductase: guaC (ACF3OH_00605).
- Guanine => GMP. GMP + Diphosphate <=> Guanine + 5-Phospho-alpha-D-ribose 1-diphosphate (R01229, EC 2.4.2.8). Catalysed by hypoxanthine phosphoribosyltransferase: hpt.

The pathway described above: Purine metabolism - Chryseomicrobium aureum WGS1526
KEGG pathway cauu00230
Class: Metabolism > Nucleotide metabolism
